Pathway: Galactose metabolism - Companilactobacillus crustorum
KEGG pathway lct00052
Organism: Companilactobacillus crustorum (Prokaryotes > Bacteria > Bacilli > Companilactobacillus)
Projected from a reference pathway through KEGG orthologs, so not all of it need apply to this organism.
Class: Metabolism > Carbohydrate metabolism

Galactose degradation, Leloir pathway, galactose => alpha-D-glucose-1P (module M00632, complete in this genome):
Step 1: D-Galactose <=> alpha-D-Galactose (R10619, EC 5.1.3.3). Catalysed by aldose 1-epimerase: BI355_0954.
Step 2: alpha-D-Galactose => alpha-D-Galactose 1-phosphate. ATP + alpha-D-Galactose <=> ADP + alpha-D-Galactose 1-phosphate (R01092, EC 2.7.1.6). Catalysed by galactokinase: BI355_1668.
Step 3: alpha-D-Galactose 1-phosphate + UDP-glucose <=> UDP-alpha-D-galactose + D-Glucose 1-phosphate. UDP-glucose + alpha-D-Galactose 1-phosphate <=> D-Glucose 1-phosphate + UDP-alpha-D-galactose (R00955, EC 2.7.7.12). Catalysed by UDPglucose--hexose-1-phosphate uridylyltransferase: BI355_1669.
Step 4: UDP-alpha-D-galactose <=> UDP-glucose. UDP-glucose <=> UDP-alpha-D-galactose (R00291, EC 5.1.3.2). Catalysed by UDP-glucose 4-epimerase: BI355_0913.

Further reactions:
- UDP-alpha-D-galactose <=> UDP-alpha-D-galactofuranose (R00505, EC 5.4.99.9). Catalysed by UDP-galactopyranose mutase: BI355_2273.
- D-Tagatose 6-phosphate <=> D-Tagatose 1,6-bisphosphate. D-Tagatose 6-phosphate + ATP <=> D-Tagatose 1,6-bisphosphate + ADP (R03236, EC 2.7.1.11, 2.7.1.144). Catalysed by 6-phosphofructokinase 1: BI355_1156; tagatose 6-phosphate kinase: BI355_2110.
- D-Tagatose 1,6-bisphosphate <=> Glycerone phosphate + D-Glyceraldehyde 3-phosphate (R01069, EC 4.1.2.40). Catalysed by tagatose 1,6-diphosphate aldolase: BI355_2111.
- D-Tagatose 6-phosphate <=> D-Tagatose 1,6-bisphosphate. CTP + D-Tagatose 6-phosphate <=> CDP + D-Tagatose 1,6-bisphosphate (R03237, EC 2.7.1.11). Catalysed by 6-phosphofructokinase 1: BI355_1156.
- D-Tagatose 6-phosphate <=> D-Tagatose 1,6-bisphosphate. UTP + D-Tagatose 6-phosphate <=> UDP + D-Tagatose 1,6-bisphosphate (R03238, EC 2.7.1.11). Catalysed by 6-phosphofructokinase 1: BI355_1156.
- D-Tagatose 6-phosphate <=> D-Tagatose 1,6-bisphosphate. ITP + D-Tagatose 6-phosphate <=> IDP + D-Tagatose 1,6-bisphosphate (R03239, EC 2.7.1.11). Catalysed by 6-phosphofructokinase 1: BI355_1156.
- alpha-D-Glucose <=> alpha-D-Glucose 6-phosphate. ATP + alpha-D-Glucose <=> ADP + alpha-D-Glucose 6-phosphate (R01786, EC 2.7.1.2). Catalysed by glucokinase: BI355_0809.
- Lactose => Lactose 6'-phosphate. Protein N(pi)-phospho-L-histidine + Lactose <=> Protein histidine + Lactose 6'-phosphate (R04393, EC 2.7.1.207). Catalysed by lactose PTS system EIIA component: BI355_1202, BI355_1206, BI355_2124; lactose PTS system EIICB component: BI355_1201, BI355_1205, BI355_2122.
- Lactose 6'-phosphate => D-Galactose 6-phosphate. Lactose 6'-phosphate + H2O <=> beta-D-Glucose + D-Galactose 6-phosphate (R03256, EC 3.2.1.85). Catalysed by 6-phospho-beta-galactosidase: BI355_1200, BI355_1204, BI355_2123.
- D-Galactose 6-phosphate <=> D-Tagatose 6-phosphate (R03240, EC 5.3.1.26). Catalysed by galactose-6-phosphate isomerase: BI355_2108, BI355_2109.
- alpha-D-Galactosyl-(1->3)-1D-myo-inositol <=> D-Galactose + myo-Inositol. alpha-D-Galactosyl-(1->3)-1D-myo-inositol + H2O <=> myo-Inositol + D-Galactose (R01194, EC 3.2.1.22). Catalysed by alpha-galactosidase: BI355_0127.
- Raffinose => Sucrose. Raffinose + H2O <=> D-Galactose + Sucrose (R01103, EC 3.2.1.22). Catalysed by alpha-galactosidase: BI355_0127.
- Sucrose => D-Glucose + D-Fructose. Sucrose + H2O <=> D-Fructose + D-Glucose (R00801, EC 3.2.1.10, 3.2.1.20). Catalysed by oligo-1,6-glucosidase: BI355_0098; alpha-glucosidase: BI355_0945.
- Melibiose => D-Galactose + D-Glucose. Melibiose + H2O <=> D-Galactose + D-Glucose (R01101, EC 3.2.1.22). Catalysed by alpha-galactosidase: BI355_0127.
- Stachyose => D-Galactose + Raffinose. Stachyose + H2O <=> Raffinose + D-Galactose (R03634, EC 3.2.1.22). Catalysed by alpha-galactosidase: BI355_0127.
- D-Gal alpha 1->6D-Gal alpha 1->6D-Glucose => Melibiose + D-Galactose. D-Gal alpha 1->6D-Gal alpha 1->6D-Glucose + H2O <=> D-Galactose + Melibiose (R05549, EC 3.2.1.22). Catalysed by alpha-galactosidase: BI355_0127.
- D-Glucose 1-phosphate <=> UDP-glucose. UTP + D-Glucose 1-phosphate <=> Diphosphate + UDP-glucose (R00289, EC 2.7.7.9). Catalysed by UTP--glucose-1-phosphate uridylyltransferase: BI355_1685.
- D-Glucose 1-phosphate <=> alpha-D-Glucose 6-phosphate (R00959, EC 5.4.2.2). Catalysed by phosphoglucomutase: BI355_1528.
- 3-beta-D-Galactosyl-sn-glycerol <=> Glycerol + D-Galactose. 3-beta-D-Galactosyl-sn-glycerol + H2O <=> D-Galactose + Glycerol (R01104, EC 3.2.1.22). Catalysed by alpha-galactosidase: BI355_0127.
- Epimelibiose <=> D-Mannose + D-Galactose. Epimelibiose + H2O <=> D-Mannose + D-Galactose (R01329, EC 3.2.1.22). Catalysed by alpha-galactosidase: BI355_0127.
- Melibiitol <=> D-Sorbitol + D-Galactose. Melibiitol + H2O <=> D-Sorbitol + D-Galactose (R02926, EC 3.2.1.22). Catalysed by alpha-galactosidase: BI355_0127.
- N-Acetyl-D-galactosamine => N-Acetyl-D-galactosamine 6-phosphate. N-Acetyl-D-galactosamine + Protein N(pi)-phospho-L-histidine <=> N-Acetyl-D-galactosamine 6-phosphate + Protein histidine (R08366, EC 2.7.1.-). Catalysed by N-acetylgalactosamine PTS system EIIA component: BI355_2096.
- D-Galactosamine 6-phosphate => D-Tagatose 6-phosphate. D-Galactosamine 6-phosphate + H2O <=> D-Tagatose 6-phosphate + Ammonia (R08365, EC 3.5.99.-). Catalysed by D-galactosamine 6-phosphate deaminase/isomerase: BI355_0230.
- D-Galactosamine => D-Galactosamine 6-phosphate. D-Galactosamine + Protein N(pi)-phospho-L-histidine <=> D-Galactosamine 6-phosphate + Protein histidine (R08367, EC 2.7.1.-). Catalysed by N-acetylgalactosamine PTS system EIIA component: BI355_2096; galactosamine PTS system EIIB component: BI355_2099; galactosamine PTS system EIIC component: BI355_2098; galactosamine PTS system EIID component: BI355_2097.

Modules complete in this genome:
- Galactose degradation, Leloir pathway, galactose => alpha-D-glucose-1P (M00632)
- UDP-Gal biosynthesis, Gal => UDP-Gal (M00554)
- UDP-Galf biosynthesis, UDP-Glc => UDP-Galf (M01004)
